# Nucleotide metabolism > purines > salvage pathway > hypoxanthine/guanine phosphoribosyltransferase

Organism: Malus domestica
Source: MapMan bin assignment (PLAZA 5.0)

Genes assigned to this bin (2):
- MD05G1035600
- MD10G1037900

Identifier: 6.1.3.2
Parent bin: Nucleotide metabolism > purines > salvage pathway
